Organism: Punica granatum
Source: MapMan bin assignment (PLAZA 5.0)

Genes assigned to this bin (1):
- PGR042G2866

MapMan bin: Protein modification > glycosylation > N-linked glycosylation > dolichol-phosphate-linked oligosaccharide precursor assembly > ALG13-ALG14 UDP-N-acetylglucosamine transferase heterodimer > membrane-anchor component ALG14
Identifier: 18.1.1.4.2.2
Parent bin: Protein modification > glycosylation > N-linked glycosylation > dolichol-phosphate-linked oligosaccharide precursor assembly > ALG13-ALG14 UDP-N-acetylglucosamine transferase heterodimer
